A KEGG organism pathway
Organism: Pasteurella dagmatis (Prokaryotes > Bacteria > other Gammaproteobacteria > Pasteurella)
Genes are placed on KEGG's reference pathway by orthology. The organism may not use every step.

[Reaction sequence 1]
Step 1: Phosphoenolpyruvate + CO2 => Oxaloacetate. Orthophosphate + Oxaloacetate <=> H2O + Phosphoenolpyruvate + CO2 (R00345, EC 4.1.1.31). Catalysed by phosphoenolpyruvate carboxylase: ppc (4362423_00814).
Step 2: Oxaloacetate => (S)-Malate. (S)-Malate + NAD+ <=> Oxaloacetate + NADH + H+ (R00342, EC 1.1.1.37). Catalysed by malate dehydrogenase: mdh (4362423_00924).

[Reaction sequence 2 (genes listed for only part of it)]
Step 1: CO2 + D-Ribulose 1,5-bisphosphate => 3-Phospho-D-glycerate. Reaction R00024. No gene is listed for this step.
Step 2: 3-Phospho-D-glycerate => 3-Phospho-D-glyceroyl phosphate. ATP + 3-Phospho-D-glycerate <=> ADP + 3-Phospho-D-glyceroyl phosphate (R01512, EC 2.7.2.3). Catalysed by phosphoglycerate kinase: pgk (4362423_02012).
Step 3: 3-Phospho-D-glyceroyl phosphate => D-Glyceraldehyde 3-phosphate. D-Glyceraldehyde 3-phosphate + Orthophosphate + NAD+ <=> 3-Phospho-D-glyceroyl phosphate + NADH + H+ (R01061, EC 1.2.1.12). Catalysed by glyceraldehyde 3-phosphate dehydrogenase (phosphorylating): gapA (4362423_01274).
Step 4: D-Glyceraldehyde 3-phosphate <=> Glycerone phosphate (R01015, EC 5.3.1.1). Catalysed by triosephosphate isomerase (TIM): tpiA1 (4362423_01584).
Step 5: D-Glyceraldehyde 3-phosphate + Glycerone phosphate => D-Fructose 1,6-bisphosphate. D-Fructose 1,6-bisphosphate <=> Glycerone phosphate + D-Glyceraldehyde 3-phosphate (R01068, EC 4.1.2.13). Catalysed by fructose-bisphosphate aldolase, class II: fbaA (4362423_01916), fba (4362423_02014).
Step 6: D-Fructose 1,6-bisphosphate => D-Fructose 6-phosphate. D-Fructose 1,6-bisphosphate + H2O <=> D-Fructose 6-phosphate + Orthophosphate (R00762, EC 3.1.3.11). Catalysed by fructose-1,6-bisphosphatase II: glpX (4362423_01796); fructose-1,6-bisphosphatase I: fbp (4362423_01282).
Step 7: D-Fructose 6-phosphate + D-Glyceraldehyde 3-phosphate <=> D-Erythrose 4-phosphate + D-Xylulose 5-phosphate (R01067, EC 2.2.1.1). Catalysed by transketolase: tktB (4362423_01639).
Step 8: D-Erythrose 4-phosphate + Glycerone phosphate => Sedoheptulose 1,7-bisphosphate. Sedoheptulose 1,7-bisphosphate <=> Glycerone phosphate + D-Erythrose 4-phosphate (R01829, EC 4.1.2.13). Catalysed by fructose-bisphosphate aldolase, class II: fbaA, fba.
Step 9: From the product of step 7: D-Erythrose 4-phosphate + D-Fructose 6-phosphate => Sedoheptulose 7-phosphate + D-Glyceraldehyde 3-phosphate. Sedoheptulose 7-phosphate + D-Glyceraldehyde 3-phosphate <=> D-Erythrose 4-phosphate + D-Fructose 6-phosphate (R08575, EC 2.2.1.2). Catalysed by transaldolase: talA (4362423_01691).
Step 10: From the product of step 8: Sedoheptulose 1,7-bisphosphate => Sedoheptulose 7-phosphate. Reaction R01845. No gene is listed for this step.
Step 11: Sedoheptulose 7-phosphate + D-Glyceraldehyde 3-phosphate <=> D-Ribose 5-phosphate + D-Xylulose 5-phosphate (R01641, EC 2.2.1.1). Catalysed by transketolase: tktB.
Step 12: D-Ribose 5-phosphate <=> D-Ribulose 5-phosphate (R01056, EC 5.3.1.6). Catalysed by ribose 5-phosphate isomerase A: rpiA (4362423_01462).
Step 13: From the product of step 11: D-Xylulose 5-phosphate => D-Ribulose 5-phosphate. D-Ribulose 5-phosphate <=> D-Xylulose 5-phosphate (R01529, EC 5.1.3.1). Catalysed by ribulose-phosphate 3-epimerase: dod_2 (4362423_01673).
Step 14: D-Ribulose 5-phosphate => D-Ribulose 1,5-bisphosphate. Reaction R01523. No gene is listed for this step.

[Further reactions]
  Oxaloacetate => Phosphoenolpyruvate. ATP + Oxaloacetate <=> ADP + Phosphoenolpyruvate + CO2 (R00341, EC 4.1.1.49). Catalysed by phosphoenolpyruvate carboxykinase (ATP): pckA (4362423_01724).
  (S)-Malate <=> Pyruvate + CO2. (S)-Malate + NADP+ <=> Pyruvate + CO2 + NADPH + H+ (R00216, EC 1.1.1.40). Catalysed by malate dehydrogenase (oxaloacetate-decarboxylating)(NADP+): maeB (4362423_01370).

The pathway described above: Carbon fixation in photosynthetic organisms - Pasteurella dagmatis
KEGG pathway pdag00710
Class: Metabolism > Energy metabolism

[Modules complete in this genome]
  CAM (Crassulacean acid metabolism), dark (M00168)
